Lipoprotein biosynthesis (N-acyl transfer) in Mycolicibacterium poriferae

Class: Protein modification. Proteins placed by automatic annotation (unreviewed entries).

Member: apolipoprotein N-acyltransferase (EC 2.3.1.269). Genes: lnt (MPOR_35960, A0A6N4VEQ6)
  N-terminal S-1,2-diacyl-sn-glyceryl-L-cysteinyl-[lipoprotein] + a glycerophospholipid = N-acyl-S-1,2-diacyl-sn-glyceryl-L-cysteinyl-[lipoprotein] + a 2-acyl-sn-glycero-3-phospholipid + H(+) [RHEA:48228]
